Protein biosynthesis > ribosome biogenesis > large ribosomal subunit (LSU) > LSU proteome > component eL40
Spirodela polyrhiza, MapMan bin assignment (MapMan store resource 545)

Identifier: 17.1.2.1.42
Parent bin: Protein biosynthesis > ribosome biogenesis > large ribosomal subunit (LSU) > LSU proteome

Genes assigned to this bin (2):
- spipo0g0002100
- spipo13g0003700
